Organism: Rattus norvegicus (translated from human by orthology)
Modification: 

Substrates and sites (the sources may list a subunit or partner of the modifying enzyme):
- Wee1: Ser123 [SIGNOR; PMID 16085715]; Ser123 [SIGNOR; PMID 16085715]

Enzyme: Cdk2
Protein name: Cyclin-dependent kinase 2